Hydrogen sulfide biosynthesis in Bradyrhizobium rifense

Class: Sulfur metabolism. Proteins placed by automatic annotation (unreviewed entries).

Sub-pathway: sulfite from sulfate
Step 1 of 3: sulfate adenylyltransferase (EC 2.7.7.4); adenylyl-sulfate kinase (EC 2.7.1.25). Genes: cysC (FXB40_34770, A0A5D3K470)
  sulfate + ATP + H(+) = adenosine 5'-phosphosulfate + diphosphate [RHEA:18133]
  adenosine 5'-phosphosulfate + ATP = 3'-phosphoadenylyl sulfate + ADP + H(+) [RHEA:24152]
